AMP biosynthesis via salvage pathway in Actinomadura luteofluorescens

Class: Purine metabolism. Proteins placed by automatic annotation (unreviewed entries).

Sub-pathway: AMP from ADP
Step 1 of 1: adenylate kinase (EC 2.7.4.3). Genes: adk (BJY14_008584, A0A7Y9ERN6), adk (BJY14_005162, A0A7Y9JJ98)
  AMP + ATP = 2 ADP [RHEA:12973]

Sub-pathway: AMP from adenine
Step 1 of 1: adenine phosphoribosyltransferase (EC 2.4.2.7). Genes: apt (BJY14_008237, A0A7Y9JM50)
  AMP + diphosphate = 5-phospho-alpha-D-ribose 1-diphosphate + adenine [RHEA:16609]
